Cysteine and methionine metabolism in Faecalibacillus intestinalis
Subsystem of 1982626.4 (emmamglass/ProbioticsAndWomensHealth), a genome-scale metabolic model of Faecalibacillus intestinalis. It holds 25 reactions and 38 genes.
The model file names no subsystems; reactions are grouped by the subsystem or pathway that their identifiers have in BiGG, VMH, KEGG or MetaCyc, so a group may be only a fragment of its pathway.
The model names genes by KEGG entries, such as erm:EYR00_09400. These are probably homologs, not this organism's own genes.

1. L-Serine hydro-lyase (deaminating), EC 4.3.1.17
   L-Serine <=> Dehydroalanine + H2O  (cytosol)
   Genes: erm:EYR00_09400

2. L-Cystine L-Cysteine-Lyase (Deaminating), EC 4.4.1.1, 4.4.1.8
   L-Cystine + H2O <=> Thiocysteine + NH3 + Pyruvate  (cytosol)
   Genes: cdy:F3K33_13645 or erm:EYR00_08775 or erm:EYR00_01700 or ciu:G4D55_09450

3. Beta-cystathionase, EC 4.4.1.8
   (2R)-2-azaniumyl-4-{[(2R)-2-azaniumyl-2-carboxylatoethyl]sulfanyl}butanoate + H2O => NH3 + Pyruvate + Homocysteine  (cytosol)
   Genes: cdy:F3K33_13645 or erm:EYR00_08775 or erm:EYR00_01700 or ciu:G4D55_09450

4. 5-Methyltetrahydrofolate:L-homocysteine S-methyltransferase, EC 2.1.1.13
   Homocysteine + 5-Methyltetrahydrofolate <=> L-Methionine + Tetrahydrofolate  (cytosol)
   Genes: eel:EUBELI_01383 or daa:AKL17_2636 or erm:EYR00_09650

5. 2-keto-4-methylthiobutyrate transamination, EC 2.6.1.5, 2.6.1.57
   4-methylthio 2-oxobutyrate + L-Glutamate <=> 2-Oxoglutarate + L-Methionine  (cytosol)
   Genes: mdv:C5Q96_00430 or erb:A4V01_01510

6. L-Cysteate:2-oxoglutarate aminotransferase, EC 2.6.1.1
   L-Cysteate + 2-Oxoglutarate <=> 3-Sulfopyruvate + L-Glutamate  (cytosol)
   Genes: ccoh:SAMEA4530647_1114 or ckl:CKL_1451

7. 3-Sulfino-L-Alanine:2-Oxoglutarate Aminotransferase, EC 2.6.1.1
   3-Sulfinoalanine + 2-Oxoglutarate <=> 3-Sulfinopyruvate + L-Glutamate  (cytosol)
   Genes: ccoh:SAMEA4530647_1114 or ckl:CKL_1451

8. CGT, EC 2.6.1.1, 2.6.1.3
   Mercaptopyruvate + L-Glutamate <=> 2-Oxoglutarate + L-Cysteine  (cytosol)
   Genes: ccoh:SAMEA4530647_1114 or ckl:CKL_1451

9. L-Cysteine Hydrogen-Sulfide-Lyase (Deaminating; Pyruvate-Forming), EC 4.1.99.1, 4.4.1.1, 4.4.1.28
   H2O + L-Cysteine => H2S + NH3 + Pyruvate + H+  (cytosol)
   Genes: cdy:F3K33_13645 or erm:EYR00_08775 or erm:EYR00_01700 or mvu:Metvu_0638 or ciu:G4D55_09450

10. Cysteine Synthase, EC 2.5.1.47, 2.5.1.65
   H2S + O-Acetyl-L-serine => Acetate + L-Cysteine  (cytosol)
   Genes: cpy:Cphy_0011 or pfla:Pflav_073950

11. O-Acetyl-L-Homoserine:Hydrogen Sulfide S-(3-Amino-3-Carboxypropyl)Transferase, EC 2.5.1.49, 4.2.99.10
   H2S + O-Acetyl-L-homoserine => Acetate + Homocysteine  (cytosol)
   Genes: esr:ES1_26260

12. 5-Methyltetrahydropteroyltriglutamate---Homocysteine S-Methyltransferase, EC 2.1.1.14
   Homocysteine + 5-Methyltetrahydropteroyltri-L-glutamate => L-Methionine + Tetrahydropteroyltri-L-glutamate  (cytosol)
   Genes: eel:EUBELI_20097 or ssg:Selsp_2270

13. L-methionine:oxidized-thioredoxin S-oxidoreductase, EC 1.8.4.13, 1.8.4.14
   H2O + L-Methionine + trdox <=> L-Methionine S-oxide + trdrd  (cytosol)
   Genes: erm:EYR00_08010

14. Methionine Adenosyltransferase, EC 2.5.1.6
   H2O + ATP + L-Methionine => Phosphate + PPi + S-Adenosyl-L-methionine + H+  (cytosol)
   Genes: erm:EYR00_06580

15. DNA (cytosine-5-)-methyltransferase, EC 2.1.1.37
   DNA cytosine + S-Adenosyl-L-methionine <=> DNA 5-methylcytosine + S-Adenosyl-homocysteine + H+  (cytosol)
   Genes: rto:RTO_14860 or lacy:A4V08_09370 or dsw:QR90_05065 or amij:EQM06_00700 or lacy:A4V08_28505 or paco:AACT_1065

16. ADENOSYLHOMOCYSTEINASE-RXN, EC 3.3.1.1
   H2O + S-Adenosyl-homocysteine <=> Adenosine + Homocysteine  (cytosol)
   Genes: stl:stu0293

17. S-Adenosyl-L-homocysteine homocysteinylribohydrolase, EC 3.2.2.9
   H2O + S-Adenosyl-homocysteine <=> S-Ribosylhomocysteine + Adenine  (cytosol)
   Genes: erm:EYR00_07760

18. 5'-methylthioadenosine nucleosidase, EC 3.2.2.16, 3.2.2.9
   H2O + 5-Methylthioadenosine <=> 5-Methylthio-D-ribose + Adenine  (cytosol)
   Genes: erm:EYR00_07760

19. S-(5-deoxy-D-ribos-5-yl)-L-homocysteine homocysteine-lyase[(4S)-4,5-dihydroxypentan-2,3-dione-forming], EC 4.4.1.21
   S-Ribosylhomocysteine => N-(3-Oxododecanoyl)homoserine lactone + Homocysteine  (cytosol)
   Genes: euc:EC1_14430

20. L-Methionine methanethiol-lyase (deaminating), EC 4.4.1.11
   H2O + L-Methionine => MTTL + NH3 + 2-Oxobutyrate  (cytosol)
   Genes: pdu:PDUR_06370

21. Homoserine O-Succinyltransferase, EC 2.3.1.46
   Succinyl-CoA + L-Homoserine => O-Succinyl-L-homoserine + CoA  (cytosol)
   Genes: erm:EYR00_05385 or mol:YLM1_0680 or mmil:sm9_0876

22. Acetyl-CoA:L-homoserine O-acetyltransferase, EC 2.3.1.31
   Acetyl-CoA + L-Homoserine => O-Acetyl-L-homoserine + CoA  (cytosol)
   Genes: erm:EYR00_05385 or mol:YLM1_0680 or mmil:sm9_0876

23. Serine Acetyltransferase, EC 2.3.1.30
   Acetyl-CoA + L-Serine <=> O-Acetyl-L-serine + CoA  (cytosol)
   Genes: bis:DXK01_018795 or metu:GNH96_12175 or van:VAA_02515 or cls:CXIVA_24480

24. Putrescine Aminopropyltransferase, EC 2.5.1.16
   Putrescine + S-Adenosylmethioninamine <=> Spermidine + H+ + 5-Methylthioadenosine  (cytosol)
   Genes: olo:ADJ70_11755

25. S-Adenosylmethioninamine:Spermidine 3-Aminopropyltransferase, EC 2.5.1.16, 2.5.1.22
   Spermine + H+ + 5-Methylthioadenosine <=> Spermidine + S-Adenosylmethioninamine  (cytosol)
   Genes: olo:ADJ70_11755